Organism: Durio zibethinus
Source: MapMan bin assignment (PLAZA 5.0)

Ubiquitination complex adapter component DDB1 (3):
Duzib132G0117, Duzib132G1150, Duzib248G1499

Component DDB2 (1):
Duzib170G0653

MapMan bin: DNA damage response > nucleotide excision repair (NER) > global genome nucleotide excision repair (GG-NER) > UV-damaged DNA-binding protein (UV-DDB) heterodimer
Identifier: 14.6.1.3
Parent bin: DNA damage response > nucleotide excision repair (NER) > global genome nucleotide excision repair (GG-NER)
Child terms with annotated genes: DNA damage response > nucleotide excision repair (NER) > global genome nucleotide excision repair (GG-NER) > UV-damaged DNA-binding protein (UV-DDB) heterodimer > ubiquitination complex adapter component DDB1 (3); DNA damage response > nucleotide excision repair (NER) > global genome nucleotide excision repair (GG-NER) > UV-damaged DNA-binding protein (UV-DDB) heterodimer > component DDB2 (1)
